L-tyrosine biosynthesis in Streptomyces nigrescens

Class: Amino-acid biosynthesis. Proteins placed by automatic annotation (unreviewed entries).

Sub-pathway: (4-hydroxyphenyl)pyruvate from prephenate (NAD(+) route)
Step 1 of 1: prephenate dehydrogenase (EC 1.3.1.12). Genes: Sliba_64480 (A0A640TV62)
  prephenate + NAD(+) = 3-(4-hydroxyphenyl)pyruvate + CO2 + NADH [RHEA:13869]
